A KEGG organism pathway
Organism: Cupriavidus malaysiensis (Prokaryotes > Bacteria > Betaproteobacteria > Cupriavidus)
Derived from the reference map by orthology, which does not show that the pathway is active here.
Only part of this genome's gene assignments is listed here.

Genes
- BKK80_17700: NADP-dependent isocitrate dehydrogenase [K00031; EC 1.1.1.42]
- BKK80_24610: isocitrate dehydrogenase (NADP(+)) [K00031; EC 1.1.1.42]
- BKK80_20865: phytanoyl-CoA dioxygenase [K00477; EC 1.14.11.18]
- BKK80_17340: malonyl-CoA decarboxylase [K01578; EC 4.1.1.9]
- BKK80_02635: hydroxymethylglutaryl-CoA lyase [K01640; EC 4.1.3.4]
- BKK80_14890: hydroxymethylglutaryl-CoA lyase [K01640; EC 4.1.3.4]
- BKK80_21410: hydroxymethylglutaryl-CoA lyase [K01640; EC 4.1.3.4]
- BKK80_04380: CoA transferase [K01796; EC 5.1.99.4]
- BKK80_26715: carnitine dehydratase [K01796; EC 5.1.99.4]
- BKK80_03220: long-chain fatty acid--CoA ligase [K01897; EC 6.2.1.3]
- BKK80_07655: long-chain fatty acid--CoA ligase [K01897; EC 6.2.1.3]
- BKK80_07670: AMP-dependent synthetase [K01897; EC 6.2.1.3]
- BKK80_18655: long-chain-fatty-acid--CoA ligase [K01897; EC 6.2.1.3]
- BKK80_18665: acyl-CoA synthetase [K01897; EC 6.2.1.3]
- BKK80_19135: long-chain fatty acid--CoA ligase [K01897; EC 6.2.1.3]
- BKK80_23025: long-chain fatty acid--CoA ligase [K01897; EC 6.2.1.3]
- BKK80_23215: acyl-CoA synthetase [K01897; EC 6.2.1.3]
- BKK80_25530: hypothetical protein [K01897; EC 6.2.1.3]
- BKK80_25605: hypothetical protein [K01897; EC 6.2.1.3]
- BKK80_25935: acyl-CoA synthetase [K01897; EC 6.2.1.3]
- BKK80_33985: long-chain fatty acid--CoA ligase [K01897; EC 6.2.1.3]
- BKK80_05020: superoxide dismutase [K04564; EC 1.15.1.1]
- BKK80_25220: superoxide dismutase [K04564; EC 1.15.1.1]
- BKK80_17180: superoxide dismutase [K04565; EC 1.15.1.1]

Name of this pathway: Peroxisome - Cupriavidus malaysiensis
KEGG pathway cup04146
Class: Cellular Processes > Transport and catabolism
